Organism: Nitrosococcus halophilus Nc 4. Proteins placed by automatic annotation (unreviewed entries).

Sub-pathway: pyridoxine 5'-phosphate from D-erythrose 4-phosphate
Step 3 of 5: phosphoserine transaminase (EC 2.6.1.52). Genes: serC (Nhal_2629, D5BWP8)
  4-(phosphooxy)-L-threonine + 2-oxoglutarate = (R)-3-hydroxy-2-oxo-4-phosphooxybutanoate + L-glutamate [RHEA:16573]
  O-phospho-L-serine + 2-oxoglutarate = 3-phosphooxypyruvate + L-glutamate [RHEA:14329]
Step 4 of 5: 4-hydroxythreonine-4-phosphate dehydrogenase (EC 1.1.1.262). Genes: pdxA (Nhal_2086, D5C4K3)
  4-(phosphooxy)-L-threonine + NAD(+) = 3-amino-2-oxopropyl phosphate + CO2 + NADH [RHEA:32275]
Step 5 of 5: pyridoxine 5'-phosphate synthase (EC 2.6.99.2). Genes: pdxJ (Nhal_2439, D5BVU8)
  3-amino-2-oxopropyl phosphate + 1-deoxy-D-xylulose 5-phosphate = pyridoxine 5'-phosphate + phosphate + 2 H2O + H(+) [RHEA:15265]

Pathway: pyridoxine 5'-phosphate biosynthesis (cofactor biosynthesis) in Nitrosococcus halophilus Nc 4.
